EMBL GEMs Pseudomonas yangmingensis DSM 24213: Nitrogen metabolism
Organism: Pseudomonas yangmingensis DSM 24213
5 reactions and 2 genes.
The model file names no subsystems; reactions are grouped by the subsystem or pathway that their identifiers have in BiGG, VMH, KEGG or MetaCyc, so a group may be only a fragment of its pathway.

1. Agmatine deaminase, EC 3.5.3.12
   Agmatine + H2O -> H+ + Ammonium + N-Carbamoylputrescine  (cytosol)

2. N-carbamoylputrescine amidohydrolase
   2 H+ + 2 H2O + N-Carbamoylputrescine -> Bicarbonate + Ammonium + Putrescine  (cytosol)

3. GLYCL 2, EC 2.1.2.10
   CO2 + 5,10-Methylenetetrahydrofolate + NADH + Ammonium -> Glycine + NAD+ + 5,6,7,8-Tetrahydrofolate  (cytosol)
   Genes: WP_093477674.1

4. Ferredoxin-nitrate reductase, EC 1.7.7.2
   2 H+ + Nitrate + 2 Reduced ferredoxin -> H2O + Nitrite + 2 Oxidized ferredoxin  (cytosol)
   Genes: WP_093477478.1

5. Nitrate reductase (Cytochrome c) periplasmic
   4 H+ [cytosol] + Nitrate [cytosol] + 2 Ferrocytochrome C [cytosol] -> H2O [cytosol] + Nitrite [cytosol] + 2 H+ [periplasm] + 2 Ferricytochrome c [cytosol]

Genes: WP_093477674.1, WP_093477478.1